Organism: Manihot esculenta
Source: MapMan bin assignment (MapMan store resource 540)

Metallothionein (11):
LOC122721181 manes.08g079200 manes.08g079100 LOC110606731 LOC110610524 LOC110625223 manes.07g090700 LOC122721935 LOC110625316 LOC110620236 LOC110625436

MapMan bin: External stimuli response > toxic compounds > heavy metal
Identifier: 26.7.1
Parent bin: External stimuli response > toxic compounds
Child terms with annotated genes: External stimuli response > toxic compounds > heavy metal > metallothionein (11)
